Organism: Physcomitrium patens
Source: MapMan bin assignment (MapMan store resource 542)

Genes assigned to this bin (4):
pp3c18_21060v3.1, pp3c18_21068v3.1, pp3c22_7980v3.1, pp3c21_2490v3.1

MapMan bin: Lipid metabolism > fatty acid metabolism > fatty acid degradation > peroxisomal long-chain acyl-CoA synthetase (LACS6/7)
Identifier: 5.1.9.1
Parent bin: Lipid metabolism > fatty acid metabolism > fatty acid degradation
